Gut microbiome atlas model msp_0061: Glutathione metabolism
Organism: Bacteroides congonensis (metagenomic species pangenome msp_0061)
16 reactions.
The model file names no subsystems; reactions are grouped by the subsystem or pathway that their identifiers have in BiGG, VMH, KEGG or MetaCyc, so a group may be only a fragment of its pathway.

1. Isocitrate:NADP+ oxidoreductase (decarboxylating), EC 1.1.1.42
   NADP + Isocitrate → NADPH + CO2 + 2-Oxoglutarate  (cytosol)

2. glutathione:NADP+ oxidoreductase, EC 1.6.4.2, 1.8.1.7
   NADPH + H+ + Oxidized glutathione → NADP + 2 GSH  (cytosol)

3. Glutathione:hydrogen-peroxide oxidoreductase, EC 1.11.1.9
   H2O2 + 2 GSH → 2 H2O + Oxidized glutathione  (cytosol)

4. glutathione hydralase (periplasmic), EC 2.3.2.2, 3.4.11.4
   H2O + GSH ⇌ L-Glutamate + Cys-Gly  (cytosol)

5. membrane alanyl aminopeptidase, EC 3.4.11.2, 3.4.11.1, 3.4.11.23, 3.4.13.3
   H2O + Cys-Gly ⇌ Glycine + L-Cysteine  (cytosol)

6. gamma-L-Glutamyl-L-cysteinyl-glycine:spermidine ligase (ADP-forming), EC 6.3.1.8, 6.3.1.9
   ATP + GSH + Spermidine → ADP + Phosphate + H+ + Glutathionylspermidine  (cytosol)

7. gamma-L-Glutamyl-L-cysteinyl-glycine:spermidine amidase, EC 3.5.1.-, 3.5.1.78
   H2O + Glutathionylspermidine ⇌ GSH + Spermidine  (cytosol)

8. Glutathionylspermidine:glutathione ligase (ADP-forming), EC 6.3.1.9
   ATP + GSH + Glutathionylspermidine → ADP + Phosphate + H+ + TSH  (cytosol)

9. glutathione:glutathionylspermidine amidase, EC 3.5.1.-
   H2O + TSH ⇌ GSH + Glutathionylspermidine  (cytosol)

10. glutathione:glutathionylaminopropylcadaverine amidase, EC 3.5.1.-
   H2O + Homotrypanothione ⇌ GSH + Glutathionylaminopropylcadaverine  (cytosol)

11. glutathione:spermine ligase (ADP-forming), EC 6.3.1.9
   ATP + GSH + Spermine → ADP + Phosphate + H+ + Glutathionylspermine  (cytosol)

12. glutathione:glutathionylspermine ligase (ADP-forming), EC 6.3.1.9
   ATP + GSH + Glutathionylspermine → ADP + Phosphate + H+ + Bis(glutathionyl)spermine  (cytosol)

13. glutathione:aminopropylcadaverine ligase (ADP-forming), EC 6.3.1.9
   ATP + GSH + Aminopropylcadaverine → ADP + Phosphate + H+ + Glutathionylaminopropylcadaverine  (cytosol)

14. glutathione:glutathionylaminopropylcadaverine ligase (ADP-forming), EC 6.3.1.9
   ATP + GSH + Glutathionylaminopropylcadaverine → ADP + Phosphate + H+ + Homotrypanothione  (cytosol)

15. 2'-deoxyribonucleoside-diphosphate:trypanothione-disulfide, EC 1.17.4.1
   TSH + Ribonucleoside diphosphate → H2O + TSST + 2'-Deoxyribonucleoside diphosphate  (cytosol)

16. 2'-deoxyribonucleoside-diphosphate:tryparedoxin-disulfide, EC 1.17.4.1
   H2O + 2'-Deoxyribonucleoside diphosphate + Tryparedoxin disulfide → 2 H+ + Ribonucleoside diphosphate + Tryparedoxin  (cytosol)